FAD biosynthesis in Knoellia subterranea KCTC 19937

Class: Cofactor biosynthesis. Proteins placed by automatic annotation (unreviewed entries).

Sub-pathway: FAD from FMN
Step 1 of 1: FAD synthase (EC 2.7.7.2); riboflavin kinase (EC 2.7.1.26). Genes: N803_06225 (A0A0A0JKJ2)
  FMN + ATP + H(+) = FAD + diphosphate [RHEA:17237]
  riboflavin + ATP = FMN + ADP + H(+) [RHEA:14357]
